tRNA modification in Chlamydiifrater volucris

Genome GCF_902806995.1 (Chlamydiota); 24 of 67 orthologous groups present.

- DusA, tRNA-dihydrouridine synthase (COG0042; EC 1.3.1.91): KJA62_RS04825 (WP_213318866.1, 330 aa)
  (1) 5,6-dihydrouridine(20) in tRNA + NADP(+) = uridine(20) in tRNA + NADPH + H(+). (2) 5,6-dihydrouridine(20) in tRNA + NAD(+) = uridine(20) in tRNA + NADH + H(+)
- MiaA, tRNA A37 N6-isopentenylltransferase MiaA (COG0324; EC 2.5.1.75): KJA62_RS00380 (WP_213318075.1, 342 aa)
  adenosine(37) in tRNA + dimethylallyl diphosphate = N(6)-dimethylallyladenosine(37) in tRNA + diphosphate
- MiaB, tRNA A37 methylthiotransferase MiaB (COG0621; EC 2.8.4.3): KJA62_RS01880 (WP_213318347.1, 468 aa), KJA62_RS03365 (WP_213318614.1, 426 aa)
  N(6)-dimethylallyladenosine(37) in tRNA + (sulfur carrier)-SH + AH2 + 2 S-adenosyl-L-methionine = 2-methylsulfanyl-N(6)-dimethylallyladenosine(37) in tRNA + (sulfur carrier)-H + 5'-deoxyadenosine + L-methionine + A + S-adenosyl-L-homocysteine + 2 H(+)
- TsaB, tRNA A37 threonylcarbamoyladenosine modification protein TsaB (COG1214): KJA62_RS02850 (WP_213318516.1, 203 aa)
- TsaC, tRNA A37 threonylcarbamoyladenosine synthetase subunit TsaC/SUA5/YrdC (COG0009; EC 2.7.7.87): KJA62_RS01965 (WP_213318360.1, 294 aa)
  L-threonine + hydrogencarbonate + ATP = L-threonylcarbamoyladenylate + diphosphate + H2O
- TsaD, tRNA A37 threonylcarbamoyltransferase TsaD (COG0533; EC 2.3.1.234): KJA62_RS01575 (WP_246481877.1, 363 aa)
  L-threonylcarbamoyladenylate + adenosine(37) in tRNA = N(6)-L-threonylcarbamoyladenosine(37) in tRNA + AMP + H(+)
- TsaE, tRNA A37 threonylcarbamoyladenosine biosynthesis protein TsaE (COG0802): KJA62_RS04265 (WP_213318771.1, 154 aa)
- TrmB, tRNA G46 N7-methylase TrmB (COG0220; EC 2.1.1.33): KJA62_RS00725 (WP_213318141.1, 225 aa)
  guanosine(46) in tRNA + S-adenosyl-L-methionine = N(7)-methylguanosine(46) in tRNA + S-adenosyl-L-homocysteine
- MnmA, tRNA U34 2-thiouridine synthase MnmA/TrmU, contains the PP-loop ATPase domain (COG0482; EC 2.8.1.13): KJA62_RS02710 (WP_213318491.1, 362 aa)
  S-sulfanyl-L-cysteinyl-[protein] + uridine(34) in tRNA + AH2 + ATP = 2-thiouridine(34) in tRNA + L-cysteinyl-[protein] + A + AMP + diphosphate + H(+)
- MnmE, tRNA U34 5-carboxymethylaminomethyl modifying GTPase MnmE/TrmE (COG0486): KJA62_RS00025 (WP_213317996.1, 447 aa)
- MnmG, tRNA U34 5-carboxymethylaminomethyl modifying enzyme MnmG/GidA (COG0445): KJA62_RS04065 (WP_213318733.1, 611 aa)
- PcnB, tRNA nucleotidyltransferase/poly(A) polymerase (COG0617; EC 2.7.7.72): KJA62_RS00055 (WP_213318006.1, 410 aa), KJA62_RS00640 (WP_246481907.1, 424 aa)
  a tRNA precursor + 2 CTP + ATP = a tRNA with a 3' CCA end + 3 diphosphate
- SpoU, tRNA G18 (ribose-2'-O)-methylase SpoU (COG0566; EC 2.1.1.34): KJA62_RS03595 (WP_213318652.1, 269 aa)
  guanosine(18) in tRNA + S-adenosyl-L-methionine = 2'-O-methylguanosine(18) in tRNA + S-adenosyl-L-homocysteine + H(+)
- TadA, tRNA(Arg) A34 adenosine deaminase TadA (COG0590; EC 3.5.4.33): KJA62_RS00815 (WP_213318157.1, 157 aa)
  adenosine(34) in tRNA + H2O + H(+) = inosine(34) in tRNA + NH4(+)
- RluF, tRNA(Tyr)-35 pseudouridylate synthase RluF (COG1187): KJA62_RS00155 (WP_213318038.1, 232 aa)
- Tgt, Queuine/archaeosine tRNA-ribosyltransferase (COG0343; EC 2.4.2.29): KJA62_RS01750 (WP_213318325.1, 372 aa)
  7-aminomethyl-7-carbaguanine + guanosine(34) in tRNA = 7-aminomethyl-7-carbaguanosine(34) in tRNA + guanine
- TilS, tRNA(Ile)-lysidine synthase TilS/MesJ or tRNA-C32 2-thiocytidine synthase TtcA (COG0037; EC 6.3.4.19;EC 2.8.1.-): KJA62_RS00790 (WP_213318152.1, 319 aa), KJA62_RS01915 (WP_213318352.1, 255 aa)
  cytidine(34) in tRNA(Ile2) + L-lysine + ATP = lysidine(34) in tRNA(Ile2) + AMP + diphosphate + H(+)
- Trm4, tRNA-C34 or C48 C5-methylase Trm4/Trm9 (COG0144; EC:2.1.1.229;EC 2.1.1.-): KJA62_RS04345 (WP_213318785.1, 377 aa)
  5-(carboxymethyl)uridine(34) in tRNA + S-adenosyl-L-methionine = 5-(2-methoxy-2-oxoethyl)uridine(34) in tRNA + S-adenosyl-L-homocysteine
- TrmA, tRNA/tmRNA/rRNA uracil-C5-methylase, TrmA/RlmC/RlmD family (COG2265; EC 2.1.1.35;EC 2.1.1.189;EC 2.1.1.190): KJA62_RS00260 (WP_213318052.1, 417 aa)
  uridine(54) in tRNA + S-adenosyl-L-methionine = 5-methyluridine(54) in tRNA + S-adenosyl-L-homocysteine + H(+); uridine(747) in 23S rRNA + S-adenosyl-L-methionine = 5-methyluridine(747) in 23S rRNA + S-adenosyl-L-homocysteine + H(+); uridine(1939) in 23S rRNA + S-adenosyl-L-methionine = 5-methyluridine(1939) in 23S rRNA + S-adenosyl-L-homocysteine + H(+)
- CmoB, tRNA-U34 carboxymethyltransferase CmoB (COG0500; EC 2.5.1.-): KJA62_RS01605 (WP_246481878.1, 295 aa)
- TapT, tRNA-U47 aminocarboxypropyltransferase TapT (COG1187; EC:2.5.1.25): KJA62_RS00155 (WP_213318038.1, 232 aa)
  a uridine in tRNA + S-adenosyl-L-methionine = a 3-[(3S)-3-amino-3-carboxypropyl]uridine in tRNA + S-methyl-5'-thioadenosine + H(+)
- TrmL, tRNA(Leu) C34 or U34 (ribose-2'-O)-methylase TrmL, contains SPOUT domain (COG0219; EC 2.1.1.207): KJA62_RS04285 (WP_213318973.1, 155 aa)
  (1) cytidine(34) in tRNA + S-adenosyl-L-methionine = 2'-O-methylcytidine(34) in tRNA + S-adenosyl-L-homocysteine + H(+). (2) 5-carboxymethylaminomethyluridine(34) in tRNA(Leu) + S-adenosyl-L-methionine = 5-carboxymethylaminomethyl-2'-O-methyluridine(34) in tRNA(Leu) + S-adenosyl-L-homocysteine + H(+)
- TruA, tRNA-U38,U39,U40 pseudouridine synthase TruA (COG0101; EC 5.4.99.12): KJA62_RS03855 (WP_213318697.1, 260 aa)
  uridine(38/39/40) in tRNA = pseudouridine(38/39/40) in tRNA
- TruB, tRNA-U55 pseudouridine synthase TruB (COG0130; EC 5.4.99.25): KJA62_RS02205 (WP_213318403.1, 244 aa)
  uridine(55) in tRNA = pseudouridine(55) in tRNA
Not found in this genome: MiaE (COG4445), TcdA (COG1179), Bud32 (COG3642), Pcc1 (COG2892), Trm11 (COG1041), TrmD (COG0336), MnmC (COG4121), QueA (COG0809), QueC (COG0603), QueD (COG0720), QueE (COG0602), QueFC (COG0780), QueG (COG1600), CCA1 (COG1746), Cgi121 (COG1617), Gcd14 (COG2519), Pus10 (COG1258), SEN2 (COG1676), SelU (COG2603), Tan1 (COG1818), Thg1 (COG4021), TiaS (COG1571), TmcA (COG1444), TmcAL (COG1323), Trl1 (COG5324), Trm5 (COG2520), Trm7 (COG0293), TrmFO (COG1206), TrmJ (COG0565), Dcm (COG0270), CmoM (COG2227), TrmK (COG2384), TrmN6 (COG4123), TrmO (COG1720), TrmR (COG4122), TrmY (COG1901), Trm1 (COG1867), Trm10 (COG2419), Trm14 (COG0116), TruD (COG0585), Tyw1 (COG0731), Tyw3 (COG1590),  (COG2117)
